# Protein biosynthesis > aminoacyl-tRNA synthetase activities > glutamyl-tRNA-dependent amidotransferase complex > component GatC

Organism: Allium sativum
Source: MapMan bin assignment (PLAZA 5.0)

Genes assigned to this bin (6):
- Asa3G01040
- Asa4G01961
- Asa6G06691
- Asa7G02580
- Asa7G05673
- Asa8G02390

Identifier: 17.2.8.3
Parent bin: Protein biosynthesis > aminoacyl-tRNA synthetase activities > glutamyl-tRNA-dependent amidotransferase complex
